Coenzyme A biosynthesis in Pedobacter xixiisoli

Class: Cofactor biosynthesis. Proteins placed by automatic annotation (unreviewed entries).

Sub-pathway: CoA from (R)-pantothenate
Step 1 of 5: pantothenate kinase (EC 2.7.1.33). Genes: coaX (SAMN06297358_3413, A0A286ACU0)
  (R)-pantothenate + ATP = (R)-4'-phosphopantothenate + ADP + H(+) [RHEA:16373]
Step 3 of 5: phosphopantothenoylcysteine decarboxylase (EC 4.1.1.36); phosphopantothenate--cysteine ligase (CTP) (EC 6.3.2.5). Genes: coaBC (SAMN06297358_1797, A0A285ZYW2)
  N-[(R)-4-phosphopantothenoyl]-L-cysteine + H(+) = (R)-4'-phosphopantetheine + CO2 [RHEA:16793]
  (R)-4'-phosphopantothenate + L-cysteine + CTP = N-[(R)-4-phosphopantothenoyl]-L-cysteine + CMP + diphosphate + H(+) [RHEA:19397]
Step 4 of 5: pantetheine-phosphate adenylyltransferase (EC 2.7.7.3). Genes: coaD (SAMN06297358_1625, A0A285ZY15)
  (R)-4'-phosphopantetheine + ATP + H(+) = 3'-dephospho-CoA + diphosphate [RHEA:19801]
Step 5 of 5: dephospho-CoA kinase (EC 2.7.1.24). Genes: coaE (SAMN06297358_1717, A0A285ZYK1)
  3'-dephospho-CoA + ATP = ADP + CoA + H(+) [RHEA:18245]
